A KEGG organism pathway
Organism: Macrococcus animalis (Prokaryotes > Bacteria > Bacilli > Macrococcus)
Projected from a reference pathway through KEGG orthologs, so not all of it need apply to this organism.
Only part of this genome's gene assignments is listed here.

Reactions
  Succinate semialdehyde => Succinate. Succinate semialdehyde + NAD+ + H2O <=> Succinate + NADH + H+ (R00713, EC 1.2.1.16). Catalysed by succinate-semialdehyde dehydrogenase / glutarate-semialdehyde dehydrogenase: ACMGE9_05550.
  Succinate semialdehyde => Succinate. Succinate semialdehyde + NADP+ + H2O <=> Succinate + NADPH + H+ (R00714, EC 1.2.1.16, 1.2.1.79). Catalysed by succinate-semialdehyde dehydrogenase / glutarate-semialdehyde dehydrogenase: ACMGE9_05550.
  3,4-Dihydroxyphenylethyleneglycol <=> 3,4-Dihydroxymandelaldehyde. 3,4-Dihydroxyphenylethyleneglycol + NAD+ <=> 3,4-Dihydroxymandelaldehyde + NADH + H+ (R04880, EC 1.1.1.1). Catalysed by acetaldehyde dehydrogenase / alcohol dehydrogenase: adhE (ACMGE9_06220); alcohol dehydrogenase, propanol-preferring: adhP (ACMGE9_03460).

Name of this pathway: Tyrosine metabolism - Macrococcus animalis
KEGG pathway manm00350
Class: Metabolism > Amino acid metabolism
